Entner-Doudoroff pathway in Halomonas daqiaonensis

Class: Carbohydrate metabolism. Proteins placed by automatic annotation (unreviewed entries).

Member: phosphogluconate dehydratase (EC 4.2.1.12). Genes: edd (SAMN04488129_106109, A0A1H7M177)
  6-phospho-D-gluconate = 2-dehydro-3-deoxy-6-phospho-D-gluconate + H2O [RHEA:17277]
